Glycoprotein hormones

Organism: Sus scrofa
Source: Reactome R-SSC-209822

Inferred computationally, by protein orthology, from the curated human pathway; names of forms and residue numbers follow that pathway's proteins.

Parent pathway: Peptide hormone biosynthesis

PMID: 6286817, 6267989

Steps (the source gives no order):

1. Thyrotropin is a heterodimer
Equation: Homologues of TSHB + CGA {glycosylated residue at 76, glycosylated residue at 102} => Thyrotropin
Compartment: extracellular region
Where:
  Homologues of TSHB = any of TSHB
  Thyrotropin = complex of Homologues of TSHB, CGA {glycosylated residue at 76, glycosylated residue at 102}
PMID: 7215288

2. CGA and CGB3 bind to form Human chorionic gonadotropin (hCG)
Equation: CGA {glycosylated residue at 76, glycosylated residue at 102} + LHB(21-165) => Gonadotropin
Compartment: extracellular region
Where:
  Gonadotropin = complex of CGA {glycosylated residue at 76, glycosylated residue at 102}, LHB(21-165)
PMID: 1688430, 16123088

3. Follitropin is a heterodimer
Equation: CGA {glycosylated residue at 76, glycosylated residue at 102} + FSHB => Follitropin
Compartment: extracellular region
Activators (+): ACTIV
Inhibited by: INHIB
Where:
  Follitropin = complex of CGA {glycosylated residue at 76, glycosylated residue at 102}, FSHB
  INHIB = complex of INHBs, INHA
  INHBs = any of INHBA, INHBB, INHBC, INHBE
  ACTIV = any of homoINHB, heteroINHB
  homoINHB = any of INHBA dimer, INHBB dimer, INHBC dimer, INHBE dimer
  INHBA dimer = complex of 2 INHBA
  INHBB dimer = complex of 2 INHBB
  INHBC dimer = complex of 2 INHBC
  INHBE dimer = complex of 2 INHBE
  heteroINHB = complex of 2 INHBs
PMID: 16885530, 6774759

4. Luteinizing hormone is a heterodimer
Equation: LHB(21-141) {glycosylated residue at 50} + CGA {glycosylated residue at 76, glycosylated residue at 102} => glyco-Lutropin
Compartment: extracellular region
Where:
  glyco-Lutropin = complex of LHB(21-141) {glycosylated residue at 50}, CGA {glycosylated residue at 76, glycosylated residue at 102}
PMID: 1191677, 16527410
Leads on, in another pathway, to: CHST8 transfers SO4(2-) from PAPS to glyco-Lutropin (in Reactions specific to the complex N-glycan synthesis pathway)

Genes (9): CGA, FSHB, INHA, INHBA, INHBB, INHBC, INHBE, LHB, TSHB